Carbohydrate-active enzymes of one genome, by CAZy family (locus or protein name [GenBank protein]).
Glycoside Hydrolases (GH) in 1 proteins; GlycosylTransferases (GT) in 1 proteins

GH24 (1): lysozyme [UTU10030.1]
GTnc (1): ORF [UTU10029.1]

Name of this entry: Caulobacter phage RB23.